L-leucine biosynthesis in Puccinia sorghi

Class: Amino-acid biosynthesis. Proteins placed by automatic annotation (unreviewed entries).

Sub-pathway: L-leucine from 3-methyl-2-oxobutanoate
Step 2 of 4: 3-isopropylmalate dehydratase (EC 4.2.1.33). Genes: VP01_2826g1 (A0A0L6V292)
  (2R,3S)-3-isopropylmalate = (2S)-2-isopropylmalate [RHEA:32287]
